Organism: Pisum sativum
Source: MapMan bin assignment (PLAZA 5.0)

Genes assigned to this bin (1):
- Psat3g089080

MapMan bin: Photosynthesis > photophosphorylation > chlororespiration > NADH dehydrogenase-like (NDH) complex > subcomplex B > component PnsB2/NDF2
Identifier: 1.1.8.1.3.2
Parent bin: Photosynthesis > photophosphorylation > chlororespiration > NADH dehydrogenase-like (NDH) complex > subcomplex B
